One carbon pool by folate - Levilactobacillus suantsaii
KEGG pathway lsua00670
Organism: Levilactobacillus suantsaii (Prokaryotes > Bacteria > Bacilli > Levilactobacillus)
The steps and any description are KEGG's general ones. This genome's genes are matched to them by orthology.
Only part of this genome's gene assignments is listed here.
Class: Metabolism > Metabolism of cofactors and vitamins

[C1-unit interconversion, prokaryotes (module M00140, partly present)]
1) Tetrahydrofolate <=> 5,10-Methylenetetrahydrofolate. Reaction R00945.
2) 5,10-Methylenetetrahydrofolate <=> 5,10-Methenyltetrahydrofolate. 5,10-Methylenetetrahydrofolate + NADP+ <=> 5,10-Methenyltetrahydrofolate + NADPH (R01220, EC 1.5.1.5). Catalysed by methylenetetrahydrofolate dehydrogenase (NADP+) / methenyltetrahydrofolate cyclohydrolase: H3M12_09945.
3) 5,10-Methenyltetrahydrofolate <=> 10-Formyltetrahydrofolate. 5,10-Methenyltetrahydrofolate + H2O <=> 10-Formyltetrahydrofolate + H+ (R01655, EC 3.5.4.9). Catalysed by methylenetetrahydrofolate dehydrogenase (NADP+) / methenyltetrahydrofolate cyclohydrolase: H3M12_09945.
4) 10-Formyltetrahydrofolate <=> Tetrahydrofolate. Tetrahydrofolate + Formate + ATP <=> ADP + Orthophosphate + 10-Formyltetrahydrofolate (R00943, EC 6.3.4.3). Catalysed by formate--tetrahydrofolate ligase: H3M12_09470.

[Further reactions]
- L-Methionine => S-Adenosyl-L-methionine. Orthophosphate + Diphosphate + S-Adenosyl-L-methionine <=> ATP + L-Methionine + H2O (R00177, EC 2.5.1.6). Catalysed by S-adenosylmethionine synthetase: H3M12_07595.
- 5,10-Methylenetetrahydrofolate <=> Dihydrofolate. dUMP + 5,10-Methylenetetrahydrofolate <=> Dihydrofolate + dTMP (R02101, EC 2.1.1.45). Catalysed by thymidylate synthase: H3M12_09050.
- Dihydrofolate <=> Tetrahydrofolate. Tetrahydrofolate + NAD+ <=> Dihydrofolate + NADH + H+ (R00936, EC 1.5.1.3). Catalysed by dihydrofolate reductase: H3M12_09055.
- Dihydrofolate <=> Tetrahydrofolate. Tetrahydrofolate + NADP+ <=> Dihydrofolate + NADPH + H+ (R00939, EC 1.5.1.3). Catalysed by dihydrofolate reductase: H3M12_09055.
- Folinic acid => 5,10-Methenyltetrahydrofolate. ATP + Folinic acid + H+ <=> ADP + Orthophosphate + 5,10-Methenyltetrahydrofolate (R02301, EC 6.3.3.2). Catalysed by 5-formyltetrahydrofolate cyclo-ligase: H3M12_10065.
- 10-Formyltetrahydrofolate <=> Tetrahydrofolate. 10-Formyltetrahydrofolate + 1-(5'-Phosphoribosyl)-5-amino-4-imidazolecarboxamide <=> Tetrahydrofolate + 1-(5'-Phosphoribosyl)-5-formamido-4-imidazolecarboxamide (R04560, EC 2.1.2.3). Catalysed by phosphoribosylaminoimidazolecarboxamide formyltransferase / IMP cyclohydrolase: purH (H3M12_09310).
- L-Homocysteine => L-Methionine. S-Methyl-L-methionine + L-Homocysteine <=> 2 L-Methionine (R11063, EC 2.1.1.10). Catalysed by homocysteine S-methyltransferase: mmuM (H3M12_05580).
- Folate => Tetrahydrofolate. Tetrahydrofolate + 2 NAD+ <=> Folate + 2 NADH + 2 H+ (R00937, EC 1.5.1.3). Catalysed by dihydrofolate reductase: H3M12_09055.
- Folate => Tetrahydrofolate. Tetrahydrofolate + 2 NADP+ <=> Folate + 2 NADPH + 2 H+ (R00940, EC 1.5.1.3). Catalysed by dihydrofolate reductase: H3M12_09055.
- Folate <=> Dihydrofolate. Dihydrofolate + NAD+ <=> Folate + NADH + H+ (R02235, EC 1.5.1.3). Catalysed by dihydrofolate reductase: H3M12_09055.
- Folate <=> Dihydrofolate. Dihydrofolate + NADP+ <=> Folate + NADPH + H+ (R02236, EC 1.5.1.3). Catalysed by dihydrofolate reductase: H3M12_09055.

[Other genes on the map]
- lpdA (H3M12_08265): dihydrolipoyl dehydrogenase [K00382; EC 1.8.1.4]
- H3M12_00660: glycine cleavage system protein H [K02437]
